One subsystem of ecModel_batch_curated (Yeast-Species-GEMs, ec_Kluyveromyces_marxianus_GEM), a genome-scale metabolic model of Kluyveromyces marxianus: 895 reactions and 38 genes (part 3 of 8).

240. PE phospholipase B (1-16:1, 2-18:1), cell envelope (No1)
   H2O [cell envelope] + phosphatidylethanolamine (1-16:1, 2-18:1) [cell envelope] + 1.4065e-07 prot_W0T2S9 [cytoplasm] => H+ [cell envelope] + oleate [cell envelope] + 1-acylglycerophosphoethanolamine (16:1) [cell envelope]
   Genes: PLB2 [W0T2S9_KLUMD]

241. PE phospholipase B (1-18:0, 2-18:1), cell envelope (No1)
   H2O [cell envelope] + phosphatidylethanolamine (1-18:0, 2-18:1) [cell envelope] + 1.4065e-07 prot_W0T2S9 [cytoplasm] => H+ [cell envelope] + oleate [cell envelope] + 1-acylglycerophosphoethanolamine (18:0) [cell envelope]
   Genes: PLB2 [W0T2S9_KLUMD]

242. PE phospholipase B (1-18:1, 2-18:1), cell envelope (No1)
   H2O [cell envelope] + phosphatidylethanolamine (1-18:1, 2-18:1) [cell envelope] + 1.4065e-07 prot_W0T2S9 [cytoplasm] => H+ [cell envelope] + oleate [cell envelope] + 1-acylglycerophosphoethanolamine (18:1) [cell envelope]
   Genes: PLB2 [W0T2S9_KLUMD]

243. PS phospholipase B (1-16:0, 2-16:1), cell envelope (No1)
   H2O [cell envelope] + phosphatidyl-L-serine (1-16:0, 2-16:1) [cell envelope] + 1.4065e-07 prot_W0T2S9 [cytoplasm] => H+ [cell envelope] + palmitoleate [cell envelope] + 1-acylglycerophosphoserine (16:0) [cell envelope]
   Genes: PLB2 [W0T2S9_KLUMD]

244. LPS phospholipase B (16:0), cell envelope (No1)
   H2O [cell envelope] + 1-acylglycerophosphoserine (16:0) [cell envelope] + 1.4065e-07 prot_W0T2S9 [cytoplasm] => H+ [cell envelope] + palmitate [cell envelope] + sn-glycero-3-phosphoserine [cell envelope]
   Genes: PLB2 [W0T2S9_KLUMD]

245. PS phospholipase B (1-16:1, 2-16:1), cell envelope (No1)
   H2O [cell envelope] + phosphatidyl-L-serine (1-16:1, 2-16:1) [cell envelope] + 1.4065e-07 prot_W0T2S9 [cytoplasm] => H+ [cell envelope] + palmitoleate [cell envelope] + 1-acylglycerophosphoserine (16:1) [cell envelope]
   Genes: PLB2 [W0T2S9_KLUMD]

246. LPS phospholipase B (16:1), cell envelope (No1)
   H2O [cell envelope] + 1-acylglycerophosphoserine (16:1) [cell envelope] + 1.4065e-07 prot_W0T2S9 [cytoplasm] => H+ [cell envelope] + palmitoleate [cell envelope] + sn-glycero-3-phosphoserine [cell envelope]
   Genes: PLB2 [W0T2S9_KLUMD]

247. PS phospholipase B (1-18:0, 2-16:1), cell envelope (No1)
   H2O [cell envelope] + phosphatidyl-L-serine (1-18:0, 2-16:1) [cell envelope] + 1.4065e-07 prot_W0T2S9 [cytoplasm] => H+ [cell envelope] + palmitoleate [cell envelope] + 1-acylglycerophosphoserine (18:0) [cell envelope]
   Genes: PLB2 [W0T2S9_KLUMD]

248. LPS phospholipase B (18:0), cell envelope (No1)
   H2O [cell envelope] + 1-acylglycerophosphoserine (18:0) [cell envelope] + 1.4065e-07 prot_W0T2S9 [cytoplasm] => H+ [cell envelope] + stearate [cell envelope] + sn-glycero-3-phosphoserine [cell envelope]
   Genes: PLB2 [W0T2S9_KLUMD]

249. PS phospholipase B (1-18:1, 2-16:1), cell envelope (No1)
   H2O [cell envelope] + phosphatidyl-L-serine (1-18:1, 2-16:1) [cell envelope] + 1.4065e-07 prot_W0T2S9 [cytoplasm] => H+ [cell envelope] + palmitoleate [cell envelope] + 1-acylglycerophosphoserine (18:1) [cell envelope]
   Genes: PLB2 [W0T2S9_KLUMD]

250. LPS phospholipase B (18:1), cell envelope (No1)
   H2O [cell envelope] + 1-acylglycerophosphoserine (18:1) [cell envelope] + 1.4065e-07 prot_W0T2S9 [cytoplasm] => H+ [cell envelope] + oleate [cell envelope] + sn-glycero-3-phosphoserine [cell envelope]
   Genes: PLB2 [W0T2S9_KLUMD]

251. PS phospholipase B (1-16:0, 2-18:1), cell envelope (No1)
   H2O [cell envelope] + phosphatidyl-L-serine (1-16:0, 2-18:1) [cell envelope] + 1.4065e-07 prot_W0T2S9 [cytoplasm] => H+ [cell envelope] + oleate [cell envelope] + 1-acylglycerophosphoserine (16:0) [cell envelope]
   Genes: PLB2 [W0T2S9_KLUMD]

252. PS phospholipase B (1-16:1, 2-18:1), cell envelope (No1)
   H2O [cell envelope] + phosphatidyl-L-serine (1-16:1, 2-18:1) [cell envelope] + 1.4065e-07 prot_W0T2S9 [cytoplasm] => H+ [cell envelope] + oleate [cell envelope] + 1-acylglycerophosphoserine (16:1) [cell envelope]
   Genes: PLB2 [W0T2S9_KLUMD]

253. PS phospholipase B (1-18:0, 2-18:1), cell envelope (No1)
   H2O [cell envelope] + phosphatidyl-L-serine (1-18:0, 2-18:1) [cell envelope] + 1.4065e-07 prot_W0T2S9 [cytoplasm] => H+ [cell envelope] + oleate [cell envelope] + 1-acylglycerophosphoserine (18:0) [cell envelope]
   Genes: PLB2 [W0T2S9_KLUMD]

254. PS phospholipase B (1-18:1, 2-18:1), cell envelope (No1)
   H2O [cell envelope] + phosphatidyl-L-serine (1-18:1, 2-18:1) [cell envelope] + 1.4065e-07 prot_W0T2S9 [cytoplasm] => H+ [cell envelope] + oleate [cell envelope] + 1-acylglycerophosphoserine (18:1) [cell envelope]
   Genes: PLB2 [W0T2S9_KLUMD]

255. PC phospholipase D (1-16:0, 2-16:1), cell envelope (No1)
   phosphatidylcholine (1-16:0, 2-16:1) [cell envelope] + H2O [cell envelope] + 0.00029869 prot_W0TA07 [cytoplasm] => choline [cell envelope] + H+ [cell envelope] + phosphatidate (1-16:0, 2-16:1) [cell envelope]
   Genes: SPO14 [W0TA07_KLUMD]

256. PC phospholipase D (1-16:1, 2-16:1), cell envelope (No1)
   H2O [cell envelope] + phosphatidylcholine (1-16:1, 2-16:1) [cell envelope] + 0.00029869 prot_W0TA07 [cytoplasm] => choline [cell envelope] + H+ [cell envelope] + phosphatidate (1-16:1, 2-16:1) [cell envelope]
   Genes: SPO14 [W0TA07_KLUMD]

257. PC phospholipase D (1-18:0, 2-16:1), cell envelope (No1)
   H2O [cell envelope] + phosphatidylcholine (1-18:0, 2-16:1) [cell envelope] + 0.00029869 prot_W0TA07 [cytoplasm] => choline [cell envelope] + H+ [cell envelope] + phosphatidate (1-18:0, 2-16:1) [cell envelope]
   Genes: SPO14 [W0TA07_KLUMD]

258. PC phospholipase D (1-18:1, 2-16:1), cell envelope (No1)
   H2O [cell envelope] + phosphatidylcholine (1-18:1, 2-16:1) [cell envelope] + 0.00029869 prot_W0TA07 [cytoplasm] => choline [cell envelope] + H+ [cell envelope] + phosphatidate (1-18:1, 2-16:1) [cell envelope]
   Genes: SPO14 [W0TA07_KLUMD]

259. PC phospholipase D (1-16:0, 2-18:1), cell envelope (No1)
   H2O [cell envelope] + phosphatidylcholine (1-16:0, 2-18:1) [cell envelope] + 0.00029869 prot_W0TA07 [cytoplasm] => choline [cell envelope] + H+ [cell envelope] + phosphatidate (1-16:0, 2-18:1) [cell envelope]
   Genes: SPO14 [W0TA07_KLUMD]

260. PC phospholipase D (1-16:1, 2-18:1), cell envelope (No1)
   H2O [cell envelope] + phosphatidylcholine (1-16:1, 2-18:1) [cell envelope] + 0.00029869 prot_W0TA07 [cytoplasm] => choline [cell envelope] + H+ [cell envelope] + phosphatidate (1-16:1, 2-18:1) [cell envelope]
   Genes: SPO14 [W0TA07_KLUMD]

261. PC phospholipase D (1-18:0, 2-18:1), cell envelope (No1)
   H2O [cell envelope] + phosphatidylcholine (1-18:0, 2-18:1) [cell envelope] + 0.00029869 prot_W0TA07 [cytoplasm] => choline [cell envelope] + H+ [cell envelope] + phosphatidate (1-18:0, 2-18:1) [cell envelope]
   Genes: SPO14 [W0TA07_KLUMD]

262. PC phospholipase D (1-18:1, 2-18:1), cell envelope (No1)
   H2O [cell envelope] + phosphatidylcholine (1-18:1, 2-18:1) [cell envelope] + 0.00029869 prot_W0TA07 [cytoplasm] => choline [cell envelope] + H+ [cell envelope] + phosphatidate (1-18:1, 2-18:1) [cell envelope]
   Genes: SPO14 [W0TA07_KLUMD]

263. TAG lipase (1-16:0, 2-16:1, 3-16:0), lipid particle (arm)
   triglyceride (1-16:0, 2-16:1, 3-16:0) + H2O => pmet_r_3264  (lipid particle)
   Genes: LDH1 [W0T5P9_KLUMD] or TGL4 [W0T7F0_KLUMD] or TGL3 [W0T3Z8_KLUMD] or TGL5 [YOR081C] or ATG15 [W0TCI5_KLUMD]

264. TAG lipase (1-16:0, 2-16:1, 3-16:0), lipid particle (No1)
   pmet_r_3264 [lipid particle] + 1.7738e-06 prot_W0T5P9 [cytoplasm] => H+ [lipid particle] + palmitate [lipid particle] + diglyceride (1-16:0, 2-16:1) [lipid particle]
   Genes: LDH1 [W0T5P9_KLUMD]

265. TAG lipase (1-16:0, 2-16:1, 3-16:0), lipid particle (No2)
   1.7738e-06 prot_W0T7F0 [cytoplasm] + pmet_r_3264 [lipid particle] => H+ [lipid particle] + palmitate [lipid particle] + diglyceride (1-16:0, 2-16:1) [lipid particle]
   Genes: TGL4 [W0T7F0_KLUMD]

266. TAG lipase (1-16:0, 2-16:1, 3-16:0), lipid particle (No3)
   pmet_r_3264 [lipid particle] + 1.7738e-06 prot_W0T3Z8 [cytoplasm] => H+ [lipid particle] + palmitate [lipid particle] + diglyceride (1-16:0, 2-16:1) [lipid particle]
   Genes: TGL3 [W0T3Z8_KLUMD]

267. TAG lipase (1-16:0, 2-16:1, 3-16:0), lipid particle (No4)
   pmet_r_3264 [lipid particle] + 1.7738e-06 prot_W0TCI5 [cytoplasm] => H+ [lipid particle] + palmitate [lipid particle] + diglyceride (1-16:0, 2-16:1) [lipid particle]
   Genes: ATG15 [W0TCI5_KLUMD]

268. TAG lipase (1-16:0, 2-16:1, 3-16:1), lipid particle (arm)
   triglyceride (1-16:0, 2-16:1, 3-16:1) + H2O => pmet_r_3265  (lipid particle)
   Genes: LDH1 [W0T5P9_KLUMD] or TGL4 [W0T7F0_KLUMD] or TGL3 [W0T3Z8_KLUMD] or TGL5 [YOR081C]

269. TAG lipase (1-16:0, 2-16:1, 3-16:1), lipid particle (No1)
   1.7738e-06 prot_W0T5P9 [cytoplasm] + pmet_r_3265 [lipid particle] => H+ [lipid particle] + palmitoleate [lipid particle] + diglyceride (1-16:0, 2-16:1) [lipid particle]
   Genes: LDH1 [W0T5P9_KLUMD]

270. TAG lipase (1-16:0, 2-16:1, 3-16:1), lipid particle (No2)
   1.7738e-06 prot_W0T7F0 [cytoplasm] + pmet_r_3265 [lipid particle] => H+ [lipid particle] + palmitoleate [lipid particle] + diglyceride (1-16:0, 2-16:1) [lipid particle]
   Genes: TGL4 [W0T7F0_KLUMD]

271. TAG lipase (1-16:0, 2-16:1, 3-16:1), lipid particle (No3)
   1.7738e-06 prot_W0T3Z8 [cytoplasm] + pmet_r_3265 [lipid particle] => H+ [lipid particle] + palmitoleate [lipid particle] + diglyceride (1-16:0, 2-16:1) [lipid particle]
   Genes: TGL3 [W0T3Z8_KLUMD]

272. TAG lipase (1-16:0, 2-16:1, 3-18:0), lipid particle (arm)
   triglyceride (1-16:0, 2-16:1, 3-18:0) + H2O => pmet_r_3266  (lipid particle)
   Genes: LDH1 [W0T5P9_KLUMD] or TGL4 [W0T7F0_KLUMD] or TGL3 [W0T3Z8_KLUMD] or TGL5 [YOR081C]

273. TAG lipase (1-16:0, 2-16:1, 3-18:0), lipid particle (No1)
   1.7738e-06 prot_W0T5P9 [cytoplasm] + pmet_r_3266 [lipid particle] => H+ [lipid particle] + stearate [lipid particle] + diglyceride (1-16:0, 2-16:1) [lipid particle]
   Genes: LDH1 [W0T5P9_KLUMD]

274. TAG lipase (1-16:0, 2-16:1, 3-18:0), lipid particle (No2)
   1.7738e-06 prot_W0T7F0 [cytoplasm] + pmet_r_3266 [lipid particle] => H+ [lipid particle] + stearate [lipid particle] + diglyceride (1-16:0, 2-16:1) [lipid particle]
   Genes: TGL4 [W0T7F0_KLUMD]

275. TAG lipase (1-16:0, 2-16:1, 3-18:0), lipid particle (No3)
   1.7738e-06 prot_W0T3Z8 [cytoplasm] + pmet_r_3266 [lipid particle] => H+ [lipid particle] + stearate [lipid particle] + diglyceride (1-16:0, 2-16:1) [lipid particle]
   Genes: TGL3 [W0T3Z8_KLUMD]

276. TAG lipase (1-16:0, 2-16:1, 3-18:1), lipid particle (arm)
   triglyceride (1-16:0, 2-16:1, 3-18:1) + H2O => pmet_r_3267  (lipid particle)
   Genes: LDH1 [W0T5P9_KLUMD] or TGL4 [W0T7F0_KLUMD] or TGL3 [W0T3Z8_KLUMD] or TGL5 [YOR081C]

277. TAG lipase (1-16:0, 2-16:1, 3-18:1), lipid particle (No1)
   1.7738e-06 prot_W0T5P9 [cytoplasm] + pmet_r_3267 [lipid particle] => H+ [lipid particle] + oleate [lipid particle] + diglyceride (1-16:0, 2-16:1) [lipid particle]
   Genes: LDH1 [W0T5P9_KLUMD]

278. TAG lipase (1-16:0, 2-16:1, 3-18:1), lipid particle (No2)
   1.7738e-06 prot_W0T7F0 [cytoplasm] + pmet_r_3267 [lipid particle] => H+ [lipid particle] + oleate [lipid particle] + diglyceride (1-16:0, 2-16:1) [lipid particle]
   Genes: TGL4 [W0T7F0_KLUMD]

279. TAG lipase (1-16:0, 2-16:1, 3-18:1), lipid particle (No3)
   1.7738e-06 prot_W0T3Z8 [cytoplasm] + pmet_r_3267 [lipid particle] => H+ [lipid particle] + oleate [lipid particle] + diglyceride (1-16:0, 2-16:1) [lipid particle]
   Genes: TGL3 [W0T3Z8_KLUMD]

280. TAG lipase (1-16:1, 2-16:1, 3-16:0), lipid particle (arm)
   triglyceride (1-16:1, 2-16:1, 3-16:0) + H2O => pmet_r_3268  (lipid particle)
   Genes: LDH1 [W0T5P9_KLUMD] or TGL4 [W0T7F0_KLUMD] or TGL3 [W0T3Z8_KLUMD] or TGL5 [YOR081C]

281. TAG lipase (1-16:1, 2-16:1, 3-16:0), lipid particle (No1)
   1.7738e-06 prot_W0T5P9 [cytoplasm] + pmet_r_3268 [lipid particle] => H+ [lipid particle] + palmitate [lipid particle] + diglyceride (1-16:1, 2-16:1) [lipid particle]
   Genes: LDH1 [W0T5P9_KLUMD]

282. TAG lipase (1-16:1, 2-16:1, 3-16:0), lipid particle (No2)
   1.7738e-06 prot_W0T7F0 [cytoplasm] + pmet_r_3268 [lipid particle] => H+ [lipid particle] + palmitate [lipid particle] + diglyceride (1-16:1, 2-16:1) [lipid particle]
   Genes: TGL4 [W0T7F0_KLUMD]

283. TAG lipase (1-16:1, 2-16:1, 3-16:0), lipid particle (No3)
   1.7738e-06 prot_W0T3Z8 [cytoplasm] + pmet_r_3268 [lipid particle] => H+ [lipid particle] + palmitate [lipid particle] + diglyceride (1-16:1, 2-16:1) [lipid particle]
   Genes: TGL3 [W0T3Z8_KLUMD]

284. TAG lipase (1-16:1, 2-16:1, 3-16:1), lipid particle (arm)
   triglyceride (1-16:1, 2-16:1, 3-16:1) + H2O => pmet_r_3269  (lipid particle)
   Genes: LDH1 [W0T5P9_KLUMD] or TGL4 [W0T7F0_KLUMD] or TGL3 [W0T3Z8_KLUMD] or TGL5 [YOR081C]

285. TAG lipase (1-16:1, 2-16:1, 3-16:1), lipid particle (No1)
   1.7738e-06 prot_W0T5P9 [cytoplasm] + pmet_r_3269 [lipid particle] => H+ [lipid particle] + palmitoleate [lipid particle] + diglyceride (1-16:1, 2-16:1) [lipid particle]
   Genes: LDH1 [W0T5P9_KLUMD]

286. TAG lipase (1-16:1, 2-16:1, 3-16:1), lipid particle (No2)
   1.7738e-06 prot_W0T7F0 [cytoplasm] + pmet_r_3269 [lipid particle] => H+ [lipid particle] + palmitoleate [lipid particle] + diglyceride (1-16:1, 2-16:1) [lipid particle]
   Genes: TGL4 [W0T7F0_KLUMD]

287. TAG lipase (1-16:1, 2-16:1, 3-16:1), lipid particle (No3)
   1.7738e-06 prot_W0T3Z8 [cytoplasm] + pmet_r_3269 [lipid particle] => H+ [lipid particle] + palmitoleate [lipid particle] + diglyceride (1-16:1, 2-16:1) [lipid particle]
   Genes: TGL3 [W0T3Z8_KLUMD]

288. TAG lipase (1-16:1, 2-16:1, 3-18:0), lipid particle (arm)
   triglyceride (1-16:1, 2-16:1, 3-18:0) + H2O => pmet_r_3270  (lipid particle)
   Genes: LDH1 [W0T5P9_KLUMD] or TGL4 [W0T7F0_KLUMD] or TGL3 [W0T3Z8_KLUMD] or TGL5 [YOR081C]

289. TAG lipase (1-16:1, 2-16:1, 3-18:0), lipid particle (No1)
   1.7738e-06 prot_W0T5P9 [cytoplasm] + pmet_r_3270 [lipid particle] => H+ [lipid particle] + stearate [lipid particle] + diglyceride (1-16:1, 2-16:1) [lipid particle]
   Genes: LDH1 [W0T5P9_KLUMD]

290. TAG lipase (1-16:1, 2-16:1, 3-18:0), lipid particle (No2)
   1.7738e-06 prot_W0T7F0 [cytoplasm] + pmet_r_3270 [lipid particle] => H+ [lipid particle] + stearate [lipid particle] + diglyceride (1-16:1, 2-16:1) [lipid particle]
   Genes: TGL4 [W0T7F0_KLUMD]

291. TAG lipase (1-16:1, 2-16:1, 3-18:0), lipid particle (No3)
   1.7738e-06 prot_W0T3Z8 [cytoplasm] + pmet_r_3270 [lipid particle] => H+ [lipid particle] + stearate [lipid particle] + diglyceride (1-16:1, 2-16:1) [lipid particle]
   Genes: TGL3 [W0T3Z8_KLUMD]

292. TAG lipase (1-16:1, 2-16:1, 3-18:1), lipid particle (arm)
   triglyceride (1-16:1, 2-16:1, 3-18:1) + H2O => pmet_r_3271  (lipid particle)
   Genes: LDH1 [W0T5P9_KLUMD] or TGL4 [W0T7F0_KLUMD] or TGL3 [W0T3Z8_KLUMD] or TGL5 [YOR081C]

293. TAG lipase (1-16:1, 2-16:1, 3-18:1), lipid particle (No1)
   1.7738e-06 prot_W0T5P9 [cytoplasm] + pmet_r_3271 [lipid particle] => H+ [lipid particle] + oleate [lipid particle] + diglyceride (1-16:1, 2-16:1) [lipid particle]
   Genes: LDH1 [W0T5P9_KLUMD]

294. TAG lipase (1-16:1, 2-16:1, 3-18:1), lipid particle (No2)
   1.7738e-06 prot_W0T7F0 [cytoplasm] + pmet_r_3271 [lipid particle] => H+ [lipid particle] + oleate [lipid particle] + diglyceride (1-16:1, 2-16:1) [lipid particle]
   Genes: TGL4 [W0T7F0_KLUMD]

295. TAG lipase (1-16:1, 2-16:1, 3-18:1), lipid particle (No3)
   1.7738e-06 prot_W0T3Z8 [cytoplasm] + pmet_r_3271 [lipid particle] => H+ [lipid particle] + oleate [lipid particle] + diglyceride (1-16:1, 2-16:1) [lipid particle]
   Genes: TGL3 [W0T3Z8_KLUMD]

296. TAG lipase (1-18:0, 2-16:1, 3-16:0), lipid particle (arm)
   triglyceride (1-18:0, 2-16:1, 3-16:0) + H2O => pmet_r_3272  (lipid particle)
   Genes: LDH1 [W0T5P9_KLUMD] or TGL4 [W0T7F0_KLUMD] or TGL3 [W0T3Z8_KLUMD] or TGL5 [YOR081C]

297. TAG lipase (1-18:0, 2-16:1, 3-16:0), lipid particle (No1)
   1.7738e-06 prot_W0T5P9 [cytoplasm] + pmet_r_3272 [lipid particle] => H+ [lipid particle] + palmitate [lipid particle] + diglyceride (1-18:0, 2-16:1) [lipid particle]
   Genes: LDH1 [W0T5P9_KLUMD]

298. TAG lipase (1-18:0, 2-16:1, 3-16:0), lipid particle (No2)
   1.7738e-06 prot_W0T7F0 [cytoplasm] + pmet_r_3272 [lipid particle] => H+ [lipid particle] + palmitate [lipid particle] + diglyceride (1-18:0, 2-16:1) [lipid particle]
   Genes: TGL4 [W0T7F0_KLUMD]

299. TAG lipase (1-18:0, 2-16:1, 3-16:0), lipid particle (No3)
   1.7738e-06 prot_W0T3Z8 [cytoplasm] + pmet_r_3272 [lipid particle] => H+ [lipid particle] + palmitate [lipid particle] + diglyceride (1-18:0, 2-16:1) [lipid particle]
   Genes: TGL3 [W0T3Z8_KLUMD]

300. TAG lipase (1-18:0, 2-16:1, 3-16:1), lipid particle (arm)
   triglyceride (1-18:0, 2-16:1, 3-16:1) + H2O => pmet_r_3273  (lipid particle)
   Genes: LDH1 [W0T5P9_KLUMD] or TGL4 [W0T7F0_KLUMD] or TGL3 [W0T3Z8_KLUMD] or TGL5 [YOR081C]

301. TAG lipase (1-18:0, 2-16:1, 3-16:1), lipid particle (No1)
   1.7738e-06 prot_W0T5P9 [cytoplasm] + pmet_r_3273 [lipid particle] => H+ [lipid particle] + palmitoleate [lipid particle] + diglyceride (1-18:0, 2-16:1) [lipid particle]
   Genes: LDH1 [W0T5P9_KLUMD]

302. TAG lipase (1-18:0, 2-16:1, 3-16:1), lipid particle (No2)
   1.7738e-06 prot_W0T7F0 [cytoplasm] + pmet_r_3273 [lipid particle] => H+ [lipid particle] + palmitoleate [lipid particle] + diglyceride (1-18:0, 2-16:1) [lipid particle]
   Genes: TGL4 [W0T7F0_KLUMD]

303. TAG lipase (1-18:0, 2-16:1, 3-16:1), lipid particle (No3)
   1.7738e-06 prot_W0T3Z8 [cytoplasm] + pmet_r_3273 [lipid particle] => H+ [lipid particle] + palmitoleate [lipid particle] + diglyceride (1-18:0, 2-16:1) [lipid particle]
   Genes: TGL3 [W0T3Z8_KLUMD]

304. TAG lipase (1-18:0, 2-16:1, 3-18:0), lipid particle (arm)
   triglyceride (1-18:0, 2-16:1, 3-18:0) + H2O => pmet_r_3274  (lipid particle)
   Genes: LDH1 [W0T5P9_KLUMD] or TGL4 [W0T7F0_KLUMD] or TGL3 [W0T3Z8_KLUMD] or TGL5 [YOR081C]

305. TAG lipase (1-18:0, 2-16:1, 3-18:0), lipid particle (No1)
   1.7738e-06 prot_W0T5P9 [cytoplasm] + pmet_r_3274 [lipid particle] => H+ [lipid particle] + stearate [lipid particle] + diglyceride (1-18:0, 2-16:1) [lipid particle]
   Genes: LDH1 [W0T5P9_KLUMD]

306. TAG lipase (1-18:0, 2-16:1, 3-18:0), lipid particle (No2)
   1.7738e-06 prot_W0T7F0 [cytoplasm] + pmet_r_3274 [lipid particle] => H+ [lipid particle] + stearate [lipid particle] + diglyceride (1-18:0, 2-16:1) [lipid particle]
   Genes: TGL4 [W0T7F0_KLUMD]

307. TAG lipase (1-18:0, 2-16:1, 3-18:0), lipid particle (No3)
   1.7738e-06 prot_W0T3Z8 [cytoplasm] + pmet_r_3274 [lipid particle] => H+ [lipid particle] + stearate [lipid particle] + diglyceride (1-18:0, 2-16:1) [lipid particle]
   Genes: TGL3 [W0T3Z8_KLUMD]

308. TAG lipase (1-18:0, 2-16:1, 3-18:1), lipid particle (arm)
   triglyceride (1-18:0, 2-16:1, 3-18:1) + H2O => pmet_r_3275  (lipid particle)
   Genes: LDH1 [W0T5P9_KLUMD] or TGL4 [W0T7F0_KLUMD] or TGL3 [W0T3Z8_KLUMD] or TGL5 [YOR081C]

309. TAG lipase (1-18:0, 2-16:1, 3-18:1), lipid particle (No1)
   1.7738e-06 prot_W0T5P9 [cytoplasm] + pmet_r_3275 [lipid particle] => H+ [lipid particle] + oleate [lipid particle] + diglyceride (1-18:0, 2-16:1) [lipid particle]
   Genes: LDH1 [W0T5P9_KLUMD]

310. TAG lipase (1-18:0, 2-16:1, 3-18:1), lipid particle (No2)
   1.7738e-06 prot_W0T7F0 [cytoplasm] + pmet_r_3275 [lipid particle] => H+ [lipid particle] + oleate [lipid particle] + diglyceride (1-18:0, 2-16:1) [lipid particle]
   Genes: TGL4 [W0T7F0_KLUMD]

311. TAG lipase (1-18:0, 2-16:1, 3-18:1), lipid particle (No3)
   1.7738e-06 prot_W0T3Z8 [cytoplasm] + pmet_r_3275 [lipid particle] => H+ [lipid particle] + oleate [lipid particle] + diglyceride (1-18:0, 2-16:1) [lipid particle]
   Genes: TGL3 [W0T3Z8_KLUMD]

312. TAG lipase (1-18:1, 2-16:1, 3-16:0), lipid particle (arm)
   triglyceride (1-18:1, 2-16:1, 3-16:0) + H2O => pmet_r_3276  (lipid particle)
   Genes: LDH1 [W0T5P9_KLUMD] or TGL4 [W0T7F0_KLUMD] or TGL3 [W0T3Z8_KLUMD] or TGL5 [YOR081C]

313. TAG lipase (1-18:1, 2-16:1, 3-16:0), lipid particle (No1)
   1.7738e-06 prot_W0T5P9 [cytoplasm] + pmet_r_3276 [lipid particle] => H+ [lipid particle] + palmitate [lipid particle] + diglyceride (1-18:1, 2-16:1) [lipid particle]
   Genes: LDH1 [W0T5P9_KLUMD]

314. TAG lipase (1-18:1, 2-16:1, 3-16:0), lipid particle (No2)
   1.7738e-06 prot_W0T7F0 [cytoplasm] + pmet_r_3276 [lipid particle] => H+ [lipid particle] + palmitate [lipid particle] + diglyceride (1-18:1, 2-16:1) [lipid particle]
   Genes: TGL4 [W0T7F0_KLUMD]

315. TAG lipase (1-18:1, 2-16:1, 3-16:0), lipid particle (No3)
   1.7738e-06 prot_W0T3Z8 [cytoplasm] + pmet_r_3276 [lipid particle] => H+ [lipid particle] + palmitate [lipid particle] + diglyceride (1-18:1, 2-16:1) [lipid particle]
   Genes: TGL3 [W0T3Z8_KLUMD]

316. TAG lipase (1-18:1, 2-16:1, 3-16:1), lipid particle (arm)
   triglyceride (1-18:1, 2-16:1, 3-16:1) + H2O => pmet_r_3277  (lipid particle)
   Genes: LDH1 [W0T5P9_KLUMD] or TGL4 [W0T7F0_KLUMD] or TGL3 [W0T3Z8_KLUMD] or TGL5 [YOR081C]

317. TAG lipase (1-18:1, 2-16:1, 3-16:1), lipid particle (No1)
   1.7738e-06 prot_W0T5P9 [cytoplasm] + pmet_r_3277 [lipid particle] => H+ [lipid particle] + palmitoleate [lipid particle] + diglyceride (1-18:1, 2-16:1) [lipid particle]
   Genes: LDH1 [W0T5P9_KLUMD]

318. TAG lipase (1-18:1, 2-16:1, 3-16:1), lipid particle (No2)
   1.7738e-06 prot_W0T7F0 [cytoplasm] + pmet_r_3277 [lipid particle] => H+ [lipid particle] + palmitoleate [lipid particle] + diglyceride (1-18:1, 2-16:1) [lipid particle]
   Genes: TGL4 [W0T7F0_KLUMD]

319. TAG lipase (1-18:1, 2-16:1, 3-16:1), lipid particle (No3)
   1.7738e-06 prot_W0T3Z8 [cytoplasm] + pmet_r_3277 [lipid particle] => H+ [lipid particle] + palmitoleate [lipid particle] + diglyceride (1-18:1, 2-16:1) [lipid particle]
   Genes: TGL3 [W0T3Z8_KLUMD]

320. TAG lipase (1-18:1, 2-16:1, 3-18:0), lipid particle (arm)
   triglyceride (1-18:1, 2-16:1, 3-18:0) + H2O => pmet_r_3278  (lipid particle)
   Genes: LDH1 [W0T5P9_KLUMD] or TGL4 [W0T7F0_KLUMD] or TGL3 [W0T3Z8_KLUMD] or TGL5 [YOR081C]

321. TAG lipase (1-18:1, 2-16:1, 3-18:0), lipid particle (No1)
   1.7738e-06 prot_W0T5P9 [cytoplasm] + pmet_r_3278 [lipid particle] => H+ [lipid particle] + stearate [lipid particle] + diglyceride (1-18:1, 2-16:1) [lipid particle]
   Genes: LDH1 [W0T5P9_KLUMD]

322. TAG lipase (1-18:1, 2-16:1, 3-18:0), lipid particle (No2)
   1.7738e-06 prot_W0T7F0 [cytoplasm] + pmet_r_3278 [lipid particle] => H+ [lipid particle] + stearate [lipid particle] + diglyceride (1-18:1, 2-16:1) [lipid particle]
   Genes: TGL4 [W0T7F0_KLUMD]

323. TAG lipase (1-18:1, 2-16:1, 3-18:0), lipid particle (No3)
   1.7738e-06 prot_W0T3Z8 [cytoplasm] + pmet_r_3278 [lipid particle] => H+ [lipid particle] + stearate [lipid particle] + diglyceride (1-18:1, 2-16:1) [lipid particle]
   Genes: TGL3 [W0T3Z8_KLUMD]

324. TAG lipase (1-18:1, 2-16:1, 3-18:1), lipid particle (arm)
   triglyceride (1-18:1, 2-16:1, 3-18:1) + H2O => pmet_r_3279  (lipid particle)
   Genes: LDH1 [W0T5P9_KLUMD] or TGL4 [W0T7F0_KLUMD] or TGL3 [W0T3Z8_KLUMD] or TGL5 [YOR081C]

325. TAG lipase (1-18:1, 2-16:1, 3-18:1), lipid particle (No1)
   1.7738e-06 prot_W0T5P9 [cytoplasm] + pmet_r_3279 [lipid particle] => H+ [lipid particle] + oleate [lipid particle] + diglyceride (1-18:1, 2-16:1) [lipid particle]
   Genes: LDH1 [W0T5P9_KLUMD]

326. TAG lipase (1-18:1, 2-16:1, 3-18:1), lipid particle (No2)
   1.7738e-06 prot_W0T7F0 [cytoplasm] + pmet_r_3279 [lipid particle] => H+ [lipid particle] + oleate [lipid particle] + diglyceride (1-18:1, 2-16:1) [lipid particle]
   Genes: TGL4 [W0T7F0_KLUMD]

327. TAG lipase (1-18:1, 2-16:1, 3-18:1), lipid particle (No3)
   1.7738e-06 prot_W0T3Z8 [cytoplasm] + pmet_r_3279 [lipid particle] => H+ [lipid particle] + oleate [lipid particle] + diglyceride (1-18:1, 2-16:1) [lipid particle]
   Genes: TGL3 [W0T3Z8_KLUMD]

328. TAG lipase (1-16:0, 2-18:1, 3-16:0), lipid particle (arm)
   triglyceride (1-16:0, 2-18:1, 3-16:0) + H2O => pmet_r_3280  (lipid particle)
   Genes: LDH1 [W0T5P9_KLUMD] or TGL4 [W0T7F0_KLUMD] or TGL3 [W0T3Z8_KLUMD] or TGL5 [YOR081C]

329. TAG lipase (1-16:0, 2-18:1, 3-16:0), lipid particle (No1)
   1.7738e-06 prot_W0T5P9 [cytoplasm] + pmet_r_3280 [lipid particle] => H+ [lipid particle] + palmitate [lipid particle] + diglyceride (1-16:0, 2-18:1) [lipid particle]
   Genes: LDH1 [W0T5P9_KLUMD]

330. TAG lipase (1-16:0, 2-18:1, 3-16:0), lipid particle (No2)
   1.7738e-06 prot_W0T7F0 [cytoplasm] + pmet_r_3280 [lipid particle] => H+ [lipid particle] + palmitate [lipid particle] + diglyceride (1-16:0, 2-18:1) [lipid particle]
   Genes: TGL4 [W0T7F0_KLUMD]

331. TAG lipase (1-16:0, 2-18:1, 3-16:0), lipid particle (No3)
   1.7738e-06 prot_W0T3Z8 [cytoplasm] + pmet_r_3280 [lipid particle] => H+ [lipid particle] + palmitate [lipid particle] + diglyceride (1-16:0, 2-18:1) [lipid particle]
   Genes: TGL3 [W0T3Z8_KLUMD]

332. TAG lipase (1-16:0, 2-18:1, 3-16:1), lipid particle (arm)
   triglyceride (1-16:0, 2-18:1, 3-16:1) + H2O => pmet_r_3281  (lipid particle)
   Genes: LDH1 [W0T5P9_KLUMD] or TGL4 [W0T7F0_KLUMD] or TGL3 [W0T3Z8_KLUMD] or TGL5 [YOR081C]

333. TAG lipase (1-16:0, 2-18:1, 3-16:1), lipid particle (No1)
   1.7738e-06 prot_W0T5P9 [cytoplasm] + pmet_r_3281 [lipid particle] => H+ [lipid particle] + palmitoleate [lipid particle] + diglyceride (1-16:0, 2-18:1) [lipid particle]
   Genes: LDH1 [W0T5P9_KLUMD]

334. TAG lipase (1-16:0, 2-18:1, 3-16:1), lipid particle (No2)
   1.7738e-06 prot_W0T7F0 [cytoplasm] + pmet_r_3281 [lipid particle] => H+ [lipid particle] + palmitoleate [lipid particle] + diglyceride (1-16:0, 2-18:1) [lipid particle]
   Genes: TGL4 [W0T7F0_KLUMD]

335. TAG lipase (1-16:0, 2-18:1, 3-16:1), lipid particle (No3)
   1.7738e-06 prot_W0T3Z8 [cytoplasm] + pmet_r_3281 [lipid particle] => H+ [lipid particle] + palmitoleate [lipid particle] + diglyceride (1-16:0, 2-18:1) [lipid particle]
   Genes: TGL3 [W0T3Z8_KLUMD]

336. TAG lipase (1-16:0, 2-18:1, 3-18:0), lipid particle (arm)
   triglyceride (1-16:0, 2-18:1, 3-18:0) + H2O => pmet_r_3282  (lipid particle)
   Genes: LDH1 [W0T5P9_KLUMD] or TGL4 [W0T7F0_KLUMD] or TGL3 [W0T3Z8_KLUMD] or TGL5 [YOR081C]

337. TAG lipase (1-16:0, 2-18:1, 3-18:0), lipid particle (No1)
   1.7738e-06 prot_W0T5P9 [cytoplasm] + pmet_r_3282 [lipid particle] => H+ [lipid particle] + stearate [lipid particle] + diglyceride (1-16:0, 2-18:1) [lipid particle]
   Genes: LDH1 [W0T5P9_KLUMD]

338. TAG lipase (1-16:0, 2-18:1, 3-18:0), lipid particle (No2)
   1.7738e-06 prot_W0T7F0 [cytoplasm] + pmet_r_3282 [lipid particle] => H+ [lipid particle] + stearate [lipid particle] + diglyceride (1-16:0, 2-18:1) [lipid particle]
   Genes: TGL4 [W0T7F0_KLUMD]

339. TAG lipase (1-16:0, 2-18:1, 3-18:0), lipid particle (No3)
   1.7738e-06 prot_W0T3Z8 [cytoplasm] + pmet_r_3282 [lipid particle] => H+ [lipid particle] + stearate [lipid particle] + diglyceride (1-16:0, 2-18:1) [lipid particle]
   Genes: TGL3 [W0T3Z8_KLUMD]

340. TAG lipase (1-16:0, 2-18:1, 3-18:1), lipid particle (arm)
   triglyceride (1-16:0, 2-18:1, 3-18:1) + H2O => pmet_r_3283  (lipid particle)
   Genes: LDH1 [W0T5P9_KLUMD] or TGL4 [W0T7F0_KLUMD] or TGL3 [W0T3Z8_KLUMD] or TGL5 [YOR081C]

341. TAG lipase (1-16:0, 2-18:1, 3-18:1), lipid particle (No1)
   1.7738e-06 prot_W0T5P9 [cytoplasm] + pmet_r_3283 [lipid particle] => H+ [lipid particle] + oleate [lipid particle] + diglyceride (1-16:0, 2-18:1) [lipid particle]
   Genes: LDH1 [W0T5P9_KLUMD]

342. TAG lipase (1-16:0, 2-18:1, 3-18:1), lipid particle (No2)
   1.7738e-06 prot_W0T7F0 [cytoplasm] + pmet_r_3283 [lipid particle] => H+ [lipid particle] + oleate [lipid particle] + diglyceride (1-16:0, 2-18:1) [lipid particle]
   Genes: TGL4 [W0T7F0_KLUMD]

343. TAG lipase (1-16:0, 2-18:1, 3-18:1), lipid particle (No3)
   1.7738e-06 prot_W0T3Z8 [cytoplasm] + pmet_r_3283 [lipid particle] => H+ [lipid particle] + oleate [lipid particle] + diglyceride (1-16:0, 2-18:1) [lipid particle]
   Genes: TGL3 [W0T3Z8_KLUMD]

344. TAG lipase (1-16:1, 2-18:1, 3-16:0), lipid particle (arm)
   triglyceride (1-16:1, 2-18:1, 3-16:0) + H2O => pmet_r_3284  (lipid particle)
   Genes: LDH1 [W0T5P9_KLUMD] or TGL4 [W0T7F0_KLUMD] or TGL3 [W0T3Z8_KLUMD] or TGL5 [YOR081C]

345. TAG lipase (1-16:1, 2-18:1, 3-16:0), lipid particle (No1)
   1.7738e-06 prot_W0T5P9 [cytoplasm] + pmet_r_3284 [lipid particle] => H+ [lipid particle] + palmitate [lipid particle] + diglyceride (1-16:1, 2-18:1) [lipid particle]
   Genes: LDH1 [W0T5P9_KLUMD]

346. TAG lipase (1-16:1, 2-18:1, 3-16:0), lipid particle (No2)
   1.7738e-06 prot_W0T7F0 [cytoplasm] + pmet_r_3284 [lipid particle] => H+ [lipid particle] + palmitate [lipid particle] + diglyceride (1-16:1, 2-18:1) [lipid particle]
   Genes: TGL4 [W0T7F0_KLUMD]

347. TAG lipase (1-16:1, 2-18:1, 3-16:0), lipid particle (No3)
   1.7738e-06 prot_W0T3Z8 [cytoplasm] + pmet_r_3284 [lipid particle] => H+ [lipid particle] + palmitate [lipid particle] + diglyceride (1-16:1, 2-18:1) [lipid particle]
   Genes: TGL3 [W0T3Z8_KLUMD]

348. TAG lipase (1-16:1, 2-18:1, 3-16:1), lipid particle (arm)
   triglyceride (1-16:1, 2-18:1, 3-16:1) + H2O => pmet_r_3285  (lipid particle)
   Genes: LDH1 [W0T5P9_KLUMD] or TGL4 [W0T7F0_KLUMD] or TGL3 [W0T3Z8_KLUMD] or TGL5 [YOR081C]

349. TAG lipase (1-16:1, 2-18:1, 3-16:1), lipid particle (No1)
   1.7738e-06 prot_W0T5P9 [cytoplasm] + pmet_r_3285 [lipid particle] => H+ [lipid particle] + palmitoleate [lipid particle] + diglyceride (1-16:1, 2-18:1) [lipid particle]
   Genes: LDH1 [W0T5P9_KLUMD]

350. TAG lipase (1-16:1, 2-18:1, 3-16:1), lipid particle (No2)
   1.7738e-06 prot_W0T7F0 [cytoplasm] + pmet_r_3285 [lipid particle] => H+ [lipid particle] + palmitoleate [lipid particle] + diglyceride (1-16:1, 2-18:1) [lipid particle]
   Genes: TGL4 [W0T7F0_KLUMD]

351. TAG lipase (1-16:1, 2-18:1, 3-16:1), lipid particle (No3)
   1.7738e-06 prot_W0T3Z8 [cytoplasm] + pmet_r_3285 [lipid particle] => H+ [lipid particle] + palmitoleate [lipid particle] + diglyceride (1-16:1, 2-18:1) [lipid particle]
   Genes: TGL3 [W0T3Z8_KLUMD]

352. TAG lipase (1-16:1, 2-18:1, 3-18:0), lipid particle (arm)
   triglyceride (1-16:1, 2-18:1, 3-18:0) + H2O => pmet_r_3286  (lipid particle)
   Genes: LDH1 [W0T5P9_KLUMD] or TGL4 [W0T7F0_KLUMD] or TGL3 [W0T3Z8_KLUMD] or TGL5 [YOR081C]

353. TAG lipase (1-16:1, 2-18:1, 3-18:0), lipid particle (No1)
   1.7738e-06 prot_W0T5P9 [cytoplasm] + pmet_r_3286 [lipid particle] => H+ [lipid particle] + stearate [lipid particle] + diglyceride (1-16:1, 2-18:1) [lipid particle]
   Genes: LDH1 [W0T5P9_KLUMD]

354. TAG lipase (1-16:1, 2-18:1, 3-18:0), lipid particle (No2)
   1.7738e-06 prot_W0T7F0 [cytoplasm] + pmet_r_3286 [lipid particle] => H+ [lipid particle] + stearate [lipid particle] + diglyceride (1-16:1, 2-18:1) [lipid particle]
   Genes: TGL4 [W0T7F0_KLUMD]

355. TAG lipase (1-16:1, 2-18:1, 3-18:0), lipid particle (No3)
   1.7738e-06 prot_W0T3Z8 [cytoplasm] + pmet_r_3286 [lipid particle] => H+ [lipid particle] + stearate [lipid particle] + diglyceride (1-16:1, 2-18:1) [lipid particle]
   Genes: TGL3 [W0T3Z8_KLUMD]

356. TAG lipase (1-16:1, 2-18:1, 3-18:1), lipid particle (arm)
   triglyceride (1-16:1, 2-18:1, 3-18:1) + H2O => pmet_r_3287  (lipid particle)
   Genes: LDH1 [W0T5P9_KLUMD] or TGL4 [W0T7F0_KLUMD] or TGL3 [W0T3Z8_KLUMD] or TGL5 [YOR081C]

357. TAG lipase (1-16:1, 2-18:1, 3-18:1), lipid particle (No1)
   1.7738e-06 prot_W0T5P9 [cytoplasm] + pmet_r_3287 [lipid particle] => H+ [lipid particle] + oleate [lipid particle] + diglyceride (1-16:1, 2-18:1) [lipid particle]
   Genes: LDH1 [W0T5P9_KLUMD]

358. TAG lipase (1-16:1, 2-18:1, 3-18:1), lipid particle (No2)
   1.7738e-06 prot_W0T7F0 [cytoplasm] + pmet_r_3287 [lipid particle] => H+ [lipid particle] + oleate [lipid particle] + diglyceride (1-16:1, 2-18:1) [lipid particle]
   Genes: TGL4 [W0T7F0_KLUMD]

359. TAG lipase (1-16:1, 2-18:1, 3-18:1), lipid particle (No3)
   1.7738e-06 prot_W0T3Z8 [cytoplasm] + pmet_r_3287 [lipid particle] => H+ [lipid particle] + oleate [lipid particle] + diglyceride (1-16:1, 2-18:1) [lipid particle]
   Genes: TGL3 [W0T3Z8_KLUMD]

360. TAG lipase (1-18:0, 2-18:1, 3-16:0), lipid particle (arm)
   triglyceride (1-18:0, 2-18:1, 3-16:0) + H2O => pmet_r_3288  (lipid particle)
   Genes: LDH1 [W0T5P9_KLUMD] or TGL4 [W0T7F0_KLUMD] or TGL3 [W0T3Z8_KLUMD] or TGL5 [YOR081C]

361. TAG lipase (1-18:0, 2-18:1, 3-16:0), lipid particle (No1)
   1.7738e-06 prot_W0T5P9 [cytoplasm] + pmet_r_3288 [lipid particle] => H+ [lipid particle] + palmitate [lipid particle] + diglyceride (1-18:0, 2-18:1) [lipid particle]
   Genes: LDH1 [W0T5P9_KLUMD]

362. TAG lipase (1-18:0, 2-18:1, 3-16:0), lipid particle (No2)
   1.7738e-06 prot_W0T7F0 [cytoplasm] + pmet_r_3288 [lipid particle] => H+ [lipid particle] + palmitate [lipid particle] + diglyceride (1-18:0, 2-18:1) [lipid particle]
   Genes: TGL4 [W0T7F0_KLUMD]

363. TAG lipase (1-18:0, 2-18:1, 3-16:0), lipid particle (No3)
   1.7738e-06 prot_W0T3Z8 [cytoplasm] + pmet_r_3288 [lipid particle] => H+ [lipid particle] + palmitate [lipid particle] + diglyceride (1-18:0, 2-18:1) [lipid particle]
   Genes: TGL3 [W0T3Z8_KLUMD]

364. TAG lipase (1-18:0, 2-18:1, 3-16:1), lipid particle (arm)
   triglyceride (1-18:0, 2-18:1, 3-16:1) + H2O => pmet_r_3289  (lipid particle)
   Genes: LDH1 [W0T5P9_KLUMD] or TGL4 [W0T7F0_KLUMD] or TGL3 [W0T3Z8_KLUMD] or TGL5 [YOR081C]

365. TAG lipase (1-18:0, 2-18:1, 3-16:1), lipid particle (No1)
   1.7738e-06 prot_W0T5P9 [cytoplasm] + pmet_r_3289 [lipid particle] => H+ [lipid particle] + palmitoleate [lipid particle] + diglyceride (1-18:0, 2-18:1) [lipid particle]
   Genes: LDH1 [W0T5P9_KLUMD]

366. TAG lipase (1-18:0, 2-18:1, 3-16:1), lipid particle (No2)
   1.7738e-06 prot_W0T7F0 [cytoplasm] + pmet_r_3289 [lipid particle] => H+ [lipid particle] + palmitoleate [lipid particle] + diglyceride (1-18:0, 2-18:1) [lipid particle]
   Genes: TGL4 [W0T7F0_KLUMD]

367. TAG lipase (1-18:0, 2-18:1, 3-16:1), lipid particle (No3)
   1.7738e-06 prot_W0T3Z8 [cytoplasm] + pmet_r_3289 [lipid particle] => H+ [lipid particle] + palmitoleate [lipid particle] + diglyceride (1-18:0, 2-18:1) [lipid particle]
   Genes: TGL3 [W0T3Z8_KLUMD]

368. TAG lipase (1-18:0, 2-18:1, 3-18:0), lipid particle (arm)
   triglyceride (1-18:0, 2-18:1, 3-18:0) + H2O => pmet_r_3290  (lipid particle)
   Genes: LDH1 [W0T5P9_KLUMD] or TGL4 [W0T7F0_KLUMD] or TGL3 [W0T3Z8_KLUMD] or TGL5 [YOR081C]

369. TAG lipase (1-18:0, 2-18:1, 3-18:0), lipid particle (No1)
   1.7738e-06 prot_W0T5P9 [cytoplasm] + pmet_r_3290 [lipid particle] => H+ [lipid particle] + stearate [lipid particle] + diglyceride (1-18:0, 2-18:1) [lipid particle]
   Genes: LDH1 [W0T5P9_KLUMD]

370. TAG lipase (1-18:0, 2-18:1, 3-18:0), lipid particle (No2)
   1.7738e-06 prot_W0T7F0 [cytoplasm] + pmet_r_3290 [lipid particle] => H+ [lipid particle] + stearate [lipid particle] + diglyceride (1-18:0, 2-18:1) [lipid particle]
   Genes: TGL4 [W0T7F0_KLUMD]

Subsystem: Glycerophospholipid metabolism